Organism: Sus scrofa

Inferred computationally, by protein orthology, from the curated human pathway; names of forms and residue numbers follow that pathway's proteins.

Steps, following the curated links (steps without a link are placed after those that make their inputs):

Reaction 1: IL6 binds IL6R-2
Equation: IL6R-2 + IL6 -> IL6:IL6R-2
Compartment: extracellular region
Where:
  IL6:IL6R-2 = complex of IL6R-2, IL6
Evidence (PubMed): 16707558, 2788034
Next: step 2
Leads on, in another pathway, to: IL6:sIL6R binds sgp130

Reaction 2: IL6:sIL6R binds to JAKs:IL6RB (gp130)
Equation: IL6:IL6R-2 [extracellular region] + IL6ST:JAK1, JAK2, (TYK2) [plasma membrane] -> IL6:sIL6R:IL6RB:JAKs [plasma membrane]
Inhibitors (-): IL6:IL6R-2:IL6ST-2 [extracellular region]
Where:
  IL6ST:JAK1, JAK2, (TYK2) = complex of JAK1, JAK2, (TYK2), IL6ST
  JAK1, JAK2, (TYK2) = any of JAK1, JAK2, TYK2
  IL6:sIL6R:IL6RB:JAKs = complex of IL6:IL6R-2, IL6ST:JAK1, JAK2, (TYK2)
  IL6:IL6R-2:IL6ST-2 = complex of IL6ST-2, IL6:IL6R-2
Evidence (PubMed): 2261637, 16707558, 2788034
Next: step 5

Reaction 3: IL6 binds IL6R
Equation: IL6R [plasma membrane] + IL6 [extracellular region] -> IL6:IL6R [plasma membrane]
Inhibitors (-): IL6R:IL6R inhibitors [plasma membrane]
Where:
  IL6:IL6R = complex of IL6R, IL6
  IL6R:IL6R inhibitors = complex of IL6R, IL6R inhibitors
  IL6R inhibitors = any of sarilumab (DRIPL), satralizumab (CIEA), tocilizumab (6881)
Evidence (PubMed): 2788034
Next: step 4

Reaction 4: IL6:IL6R binds IL6ST:JAKs
Equation: IL6:IL6R + IL6ST:JAK1, JAK2, (TYK2) -> IL6:IL6RA:IL6RB:JAKs
Compartment: plasma membrane
Where:
  IL6:IL6RA:IL6RB:JAKs = complex of IL6:IL6R, IL6ST:JAK1, JAK2, (TYK2)
Evidence (PubMed): 2788034
Next: step 5

Reaction 5: Assembly of hexameric IL-6 receptor
Equation: 2 IL6 receptor trimer:JAKs -> IL6 receptor hexamer:JAKs
Compartment: plasma membrane
Where:
  IL6 receptor trimer:JAKs = any of IL6:IL6RA:IL6RB:JAKs, IL6:sIL6R:IL6RB:JAKs
  IL6 receptor hexamer:JAKs = complex of 2 IL6 receptor trimer:JAKs
Evidence (PubMed): 12829785, 20554759, 15895091, 16741736, 10494829
Next: step 6

Reaction 6: JAK activation
Equation: IL6 receptor hexamer:JAKs [plasma membrane] + 12 ATP [cytosol] -> 12 ADP [cytosol] + IL6 receptor hexamer:Activated JAKs [plasma membrane]
Where:
  IL6 receptor hexamer:Activated JAKs = complex of 2 IL6 receptor trimer:Activated JAKs
  IL6 receptor trimer:Activated JAKs = any of IL6:IL6RA:IL6RB:Activated JAKs, IL6:sIL6R:IL6RB:Activated JAKs
  IL6:IL6RA:IL6RB:Activated JAKs = complex of IL6:IL6R, IL6RB:Activated JAKs
  IL6RB:Activated JAKs = complex of Activated JAK1, JAK2, TYK2, IL6ST
  Activated JAK1, JAK2, TYK2 = any of p-Y1034-JAK1, p-Y1007-JAK2, p-Y1054-TYK2
  p-Y1034-JAK1: with O4'-phospho-L-tyrosine at 1034
  p-Y1007-JAK2: with O4'-phospho-L-tyrosine at 1007
  p-Y1054-TYK2: with O4'-phospho-L-tyrosine at 1054
  IL6:sIL6R:IL6RB:Activated JAKs = complex of IL6:IL6R-2, IL6RB:Activated JAKs
Evidence (PubMed): 11742534, 18178840, 8986719, 11287676, 9382798, 8272873, 8134389, 7531704
Next: step 7
Leads on, in another pathway, to: IL6-activated JAK1 phosphorylates CD274; CD274 N-linked glycosylation in ER

Reaction 7: Phosphorylation of gp130
Equation: 20 ATP [cytosol] + IL6 receptor hexamer:Activated JAKs [plasma membrane] -> 20 ADP [cytosol] + Tyrosine phosphorylated IL6 receptor hexamer:Activated JAKs [plasma membrane]
Where:
  Tyrosine phosphorylated IL6 receptor hexamer:Activated JAKs = complex of 2 IL6:IL6RA:Tyrosine phosphorylated IL6RB:Activated JAKs
  IL6:IL6RA:Tyrosine phosphorylated IL6RB:Activated JAKs = any of IL6:IL6RA:Tyrosine phosphorylated IL6RB:Activated JAKs, IL6:sIL6R:Tyrosine phosphorylated IL6ST:Activated JAKs
  IL6:sIL6R:Tyrosine phosphorylated IL6ST:Activated JAKs = complex of Tyrosine phosphorylated IL6ST:Activated JAKs, IL6:IL6R-2
  Tyrosine phosphorylated IL6ST:Activated JAKs = complex of phospho-IL6ST, Activated JAK1, JAK2, TYK2
  phospho-IL6ST: with O4'-phospho-L-tyrosine at 767, O4'-phospho-L-tyrosine at 814, O4'-phospho-L-tyrosine at 905, O4'-phospho-L-tyrosine at 915, O4'-phospho-L-tyrosine at 759
Evidence (PubMed): 7871433, 7812050, 16868551, 8662591
Next: step 8
Leads on, in another pathway, to: PTPN11 binds p-Y759-IL6ST; STATs bind gp130 phosphotyrosines; SOCS3 binds IL6ST

Reaction 8: Tyrosine phosphorylated IL6ST binds STAT3
Equation: Homologues of STAT3 [cytosol] + Tyrosine phosphorylated IL6 receptor hexamer:Activated JAKs [plasma membrane] -> Tyrosine phosphorylated IL6 receptor hexamer:Activated JAKs:STAT3 [plasma membrane]
Where:
  Homologues of STAT3 = any of STAT3
  Tyrosine phosphorylated IL6 receptor hexamer:Activated JAKs:STAT3 = complex of Homologues of STAT3, Tyrosine phosphorylated IL6 receptor hexamer:Activated JAKs
Evidence (PubMed): 8662795, 8662591
Next: step 9

Reaction 9: Tyrosine phosphorylation of STAT3 by IL6 receptor
Equation: Tyrosine phosphorylated IL6 receptor hexamer:Activated JAKs:STAT3 [plasma membrane] + ATP [cytosol] -> ADP [cytosol] + Tyrosine phosphorylated IL6 receptor hexamer:Activated JAKs:p-Y705-STAT3 [plasma membrane]
Catalysed by: Tyrosine phosphorylated IL6 receptor hexamer:Activated JAKs:STAT3 [plasma membrane], protein tyrosine kinase activity (active unit: Activated JAK1, JAK2, TYK2) (EC 2.7.10.2)
Where:
  Tyrosine phosphorylated IL6 receptor hexamer:Activated JAKs:p-Y705-STAT3 = complex of Homologues of p-Y705-STAT3, Tyrosine phosphorylated IL6 receptor hexamer:Activated JAKs
  Homologues of p-Y705-STAT3 = any of phospho-STAT3(1-770) {O4'-phospho-L-tyrosine at 705}
Evidence (PubMed): 8140422, 7512451, 8626374, 7510216
Next: step 10

Reaction 10: p-Y705-STAT3 dissociates from IL6 receptor
Equation: Tyrosine phosphorylated IL6 receptor hexamer:Activated JAKs:p-Y705-STAT3 [plasma membrane] -> Homologues of p-Y705-STAT3 [cytosol] + Tyrosine phosphorylated IL6 receptor hexamer:Activated JAKs [plasma membrane]
Evidence (PubMed): 8140422
Leads on, in another pathway, to: p-Y705-STAT3 dimerizes

Reaction 11: CDH1 forms cis-clusters
Equation: 5 Man,Man9GlucNAc2,p-3S-CDH1:CTNNB1,JUP:CTNNA1:CTNND1 -> Homotypic CDH1 cis-cluster
Compartment: plasma membrane
Where:
  Man,Man9GlucNAc2,p-3S-CDH1:CTNNB1,JUP:CTNNA1:CTNND1 = any of Man,Man9GlucNAc2,p-3S-CDH1:JUP:CTNNA1:CTNND1, Man,Man9GlucNAc2,p-3S-CDH1:CTNNB1:CTNNA1:CTNND1
  Man,Man9GlucNAc2,p-3S-CDH1:JUP:CTNNA1:CTNND1 = complex of CTNND1, Man,Man9GlucNAc2,p-3S-CDH1:JUP:CTNNA1
  Man,Man9GlucNAc2,p-3S-CDH1:JUP:CTNNA1 = complex of Man,Man9GlucNAc2,p-3S-CDH1:JUP, CTNNA1
  Man,Man9GlucNAc2,p-3S-CDH1:JUP = complex of Homologues of JUP, phospho-Man,Man9GlucNAc2,p-3S-CDH1 homologue I3L5Z1
  Homologues of JUP = any of JUP
  phospho-Man,Man9GlucNAc2,p-3S-CDH1 homologue I3L5Z1: with N4-(N-acetylamino)glucosyl-L-asparagine at 558, N4-(N-acetylamino)glucosyl-L-asparagine at 570, N4-(N-acetylamino)glucosyl-L-asparagine at 622, N4-(N-acetylamino)glucosyl-L-asparagine at 637, O-mannosyl-L-serine at 280, O-mannosyl-L-threonine at 285, O-mannosyl-L-threonine at 358, O-mannosyl-L-threonine at 470, O-mannosyl-L-threonine at 472, O-mannosyl-L-threonine at 509, O-mannosyl-L-threonine at 576, O-mannosyl-L-threonine at 578, O-mannosyl-L-threonine at 580, O-phospho-L-serine at 838, O-phospho-L-serine at 851, O-phospho-L-serine at 853
  Man,Man9GlucNAc2,p-3S-CDH1:CTNNB1:CTNNA1:CTNND1 = complex of CTNND1, Man,Man9GlucNAc2,p-3S-CDH1:CTNNB1:CTNNA1
  Man,Man9GlucNAc2,p-3S-CDH1:CTNNB1:CTNNA1 = complex of CTNNA1, Man,Man9GlucNAc2,p-3S-CDH1:CTNNB1
  Man,Man9GlucNAc2,p-3S-CDH1:CTNNB1 = complex of CTNNB1, phospho-Man,Man9GlucNAc2,p-3S-CDH1 homologue I3L5Z1
  Homotypic CDH1 cis-cluster = complex of 5 Man,Man9GlucNAc2,p-3S-CDH1:CTNNB1,JUP:CTNNA1:CTNND1
Evidence (PubMed): 25600236, 38045551, 9700170
Follows, from another pathway: CDH1 associates with CTNND1
Next: step 12

Reaction 12: CDH1-associated CTNNA1 binds F-actin
Equation: 5 F-actin (all) [cytosol] + Homotypic CDH1 cis-cluster [plasma membrane] -> Homotypic CDH1 cis-cluster:F-actin [plasma membrane]
Where:
  Homotypic CDH1 cis-cluster:F-actin = complex of 5 F-actin (all), Homotypic CDH1 cis-cluster
Evidence (PubMed): 9700171, 25600236, 38969637, 38045551
Next: step 14, step 13

Reaction 13: CDH1-associated CTNNA1 binds VCL
Equation: 5 VCL(1-1134) [cytosol] + Homotypic CDH1 cis-cluster:F-actin [plasma membrane] -> Homotypic CDH1 cis-cluster:F-actin:VCL [plasma membrane]
Where:
  Homotypic CDH1 cis-cluster:F-actin:VCL = complex of 5 VCL(1-1134), Homotypic CDH1 cis-cluster:F-actin
Evidence (PubMed): 9700171, 38969637, 38045551, 38377188, 27992406
Next: step 14

Reaction 14: CDH1 forms homotypic trans-dimers
Equation: trans-homotypic CDH1 cluster:F-actin:VCL [plasma membrane] + Homotypic CDH1 cis-cluster:F-actin:VCL [plasma membrane] + 120 Ca2+ [extracellular region] -> Homotypic CDH1 trans-dimer cluster [plasma membrane]
Where:
  trans-homotypic CDH1 cluster:F-actin:VCL = complex of 5 VCL(1-1134), 5 Man,Man9GlucNAc2,p-3S-CDH1:CTNNB1,JUP:CTNNA1:CTNND1, 5 F-actin (all)
  Homotypic CDH1 trans-dimer cluster = complex of 5 Homotypic CDH1 trans-dimer
  Homotypic CDH1 trans-dimer = complex of 2 Man,Man9GlucNAc2,p-3S-CDH1:CTNNB1,JUP:CTNNA1:CTNND1:F-actin:VCL, 24 Ca2+
  Man,Man9GlucNAc2,p-3S-CDH1:CTNNB1,JUP:CTNNA1:CTNND1:F-actin:VCL = complex of VCL(1-1134), Man,Man9GlucNAc2,p-3S-CDH1:CTNNB1,JUP:CTNNA1:CTNND1, F-actin (all)
Evidence (PubMed): 25600236, 38045551, 8598933, 9700170, 9201910

Reaction 15: Cell-to-cell contact through homophilic cadherin interactions inhibits RAC1/CDC42 ubiquitination
Equation: RAC1:GTP,(CDC42:GTP) [plasma membrane] + 3 ubiquitin [cytosol] -> Ub-RAC1:GTP,(Ub-CDC42:GTP) [plasma membrane]
Catalysed by: RAC1,(CDC42) Ubiquitin Ligase [cytosol], ubiquitin-protein transferase activity (active unit: RAC1,(CDC42) Ubiquitin Ligase) (EC 6.3.2.19)
Inhibitors (-): Engaged CDH1,(CDH11) [plasma membrane]
Where:
  RAC1:GTP,(CDC42:GTP) = any of RAC1:GTP, CDC42:GTP
  RAC1:GTP = complex of RAC1, GTP
  CDC42:GTP = complex of GTP, CDC42
  ubiquitin = any of RPS27A(1-76), UBA52(1-76), UBC(1-76)
  Ub-RAC1:GTP,(Ub-CDC42:GTP) = any of Ub-RAC1:GTP, Ub-CDC42:GTP
  Ub-RAC1:GTP = complex of GTP, Ub-RAC1
  Ub-RAC1: with ubiquitinylated lysine
  Ub-CDC42:GTP = complex of GTP, Ub-CDC42
  Ub-CDC42: with ubiquitinylated lysine
  RAC1,(CDC42) Ubiquitin Ligase = any of (RAC1 E3 ubiquitin ligases), (CDC42 E3 ubiquitin ligases)
  (RAC1 E3 ubiquitin ligases) = any of XIAP, BIRC2, HACE1, RNF19B
  (CDC42 E3 ubiquitin ligases) = any of XIAP, TRAF7
  Engaged CDH1,(CDH11) = any of Homotypic CDH1 trans-dimer cluster, Homotypic CDH11 trans dimer
  Homotypic CDH11 trans dimer = complex of 2 CDH11:CTNDD1:CTNNB1/JUP:CTNNA1, 24 Ca2+
  CDH11:CTNDD1:CTNNB1/JUP:CTNNA1 = any of CDH11:CTNND1:CTNNB1:CTNNA1, CDH11:CTNND1:JUP:CTNNA1
  CDH11:CTNND1:CTNNB1:CTNNA1 = complex of CDH11:CTNND1:CTNNB1, CTNNA1
  CDH11:CTNND1:CTNNB1 = complex of CTNND1, CTNNB1, CDH11(54-796)
  CDH11:CTNND1:JUP:CTNNA1 = complex of CDH11:CTNND1:JUP, CTNNA1
  CDH11:CTNND1:JUP = complex of CTNND1, Homologues of JUP, CDH11(54-796)
Evidence (PubMed): 24470018, 28661476, 37485351, 19852956, 22614015, 28317937, 19671682, 22036506, 23512198, 15254018, 34215617, 24276241, 22117219, 25659579, 35858925, 26279033, 16481404

Reaction 16: RAC1, CDC42 activate NFκB
Equation: NFKB1(1-433):RELA [cytosol] -> NFKB1(1-433):RELA [nucleoplasm]
Activated by: RAC1:GTP,(CDC42:GTP) [plasma membrane]
Where:
  NFKB1(1-433):RELA = complex of NFKB1(1-433), RELA
Evidence (PubMed): 15378016, 32178475, 28234980, 24683532, 18565826, 20204677, 27109029, 23665120

Genes (sub-pathways included) (36): 6881, BIRC2, CBLL1, CDC42, CDH11, CIEA, CTNNA1, CTNNB1, CTNND1, DOCK1, DRIPL, ELMO1, FARP2, HACE1, I3L5Z1, IL6, IL6R, IL6ST, JAK1, JAK2, JUP, NFKB1, RAC1, RELA, RNF19B, RPS27A, SRC, STAT3, TIAM1, TRAF7, TYK2, UBA52, UBC, VAV2, VCL, XIAP

Pathway: Activation of STAT3 by cadherin engagement
Reactome R-SSC-9958825

Part of: Adherens junctions interactions
Contains the pathways:
- SRC activates STAT3 in a quantitative manner, through Cadherin-11 (CDH11), RAC1 and gp130 (IL6ST)

Evidence (PubMed): 24470979, 16107692, 23541910, 32198236, 19935869, 19852956, 10458605, 19671682, 19851315, 15007380, 23244248, 21619876